L-methionine biosynthesis via de novo pathway in Streptomyces formicae

Class: Amino-acid biosynthesis. Proteins placed by automatic annotation (unreviewed entries).

Sub-pathway: L-homoserine from L-aspartate
Step 1 of 3: aspartate kinase (EC 2.7.2.4). Genes: KY5_4287 (A0A291QCX7)
  L-aspartate + ATP = 4-phospho-L-aspartate + ADP [RHEA:23776]
Step 2 of 3: aspartate-semialdehyde dehydrogenase (EC 1.2.1.11). Genes: asd (KY5_2777, A0A291Q8I2), asd (KY5_4288, A0A291QCR7)
  L-aspartate 4-semialdehyde + phosphate + NADP(+) = 4-phospho-L-aspartate + NADPH + H(+) [RHEA:24284]
Step 3 of 3: homoserine dehydrogenase (EC 1.1.1.3). Genes: KY5_5472 (A0A291QFA9)
  L-homoserine + NAD(+) = L-aspartate 4-semialdehyde + NADH + H(+) [RHEA:15757]
  L-homoserine + NADP(+) = L-aspartate 4-semialdehyde + NADPH + H(+) [RHEA:15761]

Sub-pathway: L-methionine from L-homocysteine (MetE route)
Step 1 of 1: 5-methyltetrahydropteroyltriglutamate--homocysteine S-methyltransferase (EC 2.1.1.14). Genes: metE (KY5_7612c, A0A291QLD3)
  5-methyltetrahydropteroyltri-L-glutamate + L-homocysteine = tetrahydropteroyltri-L-glutamate + L-methionine [RHEA:21196]

Sub-pathway: L-methionine from L-homocysteine (MetH route)
Step 1 of 1: methionine synthase (EC 2.1.1.13). Genes: KY5_1460c (A0A291Q4M2)
  (6S)-5-methyl-5,6,7,8-tetrahydrofolate + L-homocysteine = (6S)-5,6,7,8-tetrahydrofolate + L-methionine [RHEA:11172]
